Solute transport > carrier-mediated transport > DMT superfamily > NST-TPT group > nucleotide sugar transporter (UTR7)
Lotus japonicus, MapMan bin assignment (PLAZA 5.0)

Identifier: 24.2.1.1.8
Parent bin: Solute transport > carrier-mediated transport > DMT superfamily > NST-TPT group

Genes assigned to this bin (3):
- Lj1g0001408
- Lj1g0019857
- Lj5g0010636
